Organism: Populus trichocarpa
Source: PlantGSEA

Genes (2):
- Potri.001G163300
- Potri.003G072100

Set: KEGG_TRANSLATION_INITIATION_FACTOR_EIF-2B_SUBUNIT_ALPHA
translation initiation factor eIF-2B subunit alpha
